Organism: Lebetimonas natsushimae. Proteins placed by automatic annotation (unreviewed entries).

Other members. Genes: LNAT_P1130 (A0A292YFA2)

Pathway: phosphatidylglycerol biosynthesis (phospholipid metabolism) in Lebetimonas natsushimae.
